# Siva1
Organism: Mus musculus (translated from human by orthology)
Identifier: O54926
Protein name: Apoptosis regulatory protein Siva

Regulation collected from pathway and interaction resources:
Tp53 (Cellular tumor antigen p53) acts on Siva1 [ACSN, BioGRID; PMID 15105421, 15989956, 19590512, 19960022, 25431847]
Abl2 activates Siva1 [HPRD, PhosphoNetworks, PhosphoPoint, PhosphoSite, SIGNOR, SPIKE, dbPTM, iPTMnet, phosphoELM; PMID 11278261, 20841568]
Tyk2 acts on Siva1 [Lit-BM-17, PhosphoSite, Sparser, iPTMnet; PMID 20727854]
E2f1 (Transcription factor E2F1) induces transcription of Siva1 [ExTRI, GEREDB, NTNU.Curated, TFactS, TRRUST, DoRothEA confidence D; PMID 15105421]
Egr1 (Early growth response protein 1) induces transcription of Siva1 [ExTRI, NTNU.Curated, PAZAR, DoRothEA confidence D; PMID 24451137]
Tp53 (Cellular tumor antigen p53) induces transcription of Siva1 [ExTRI, GEREDB, KEGG, RegNetwork, TFactS, TRED, TRRUST, DoRothEA confidence A; PMID 15105421]
Phosphorylation at Tyr34 by Abl2 [KEA, PhosphoNetworks, PhosphoSite, SIGNOR, dbPTM, phosphoELM; PMID 11278261]; Abl2 [SIGNOR; PMID 11278261]
Phosphorylation at Tyr53 by Tyk2 [PhosphoSite, Sparser; PMID 20727854]
Binding partners, no direction known: Cd27 [HINT, HPRD, IntAct, Lit-BM-17, SPIKE; PMID 16683188, 9177220]; Foxp3 [BioGRID, Lit-BM-17; PMID 21955384]; Mefv [InnateDB, Lit-BM-17; PMID 18330885]; Pcna [HINT, Lit-BM-17; PMID 24958773, 26496610, 21988832]; Stmn1 [BioGRID, Lit-BM-17; PMID 26497317, 21768358]; Xiap [InnateDB, Lit-BM-17; PMID 19584092, 22343716]